# Protein translocation > endoplasmic reticulum > GET post-translational insertion system

Organism: Lolium perenne
Source: MapMan bin assignment (PLAZA 5.0)

Protein translocation > endoplasmic reticulum > GET post-translational insertion system > component GET3 (1):
- V3.Lp_chr5_0G16810

Protein translocation > endoplasmic reticulum > GET post-translational insertion system > GET4-GET5 scaffold subcomplex (1):
V3.Lp_chr2_0G24906

Identifier: 23.3.2
Parent bin: Protein translocation > endoplasmic reticulum
Child terms with annotated genes: Protein translocation > endoplasmic reticulum > GET post-translational insertion system > component GET3 (1); Protein translocation > endoplasmic reticulum > GET post-translational insertion system > GET4-GET5 scaffold subcomplex (1)
